Predicted complex ERP27-LAMC2-TMEM45B
Organism: Homo sapiens
Complex Portal accession: CPX-11465

Components:
LAMC2 (Laminin subunit gamma-2, UniProt Q13753)
TMEM45B (Transmembrane protein 45B, UniProt Q96B21)
ERP27 (Endoplasmic reticulum resident protein 27, UniProt Q96DN0)

hu.MAP: huMAP3_05407.1
Evidence: machine learning method evidence used in automatic assertion (ECO:0008004)